Organism: Candidatus Nanohalobia archaeon BNXNv, genome GCA_029232205.1 (Other_Archaea); 15 of 67 orthologous groups of one pathway present.

- TsaC, tRNA A37 threonylcarbamoyladenosine synthetase subunit TsaC/SUA5/YrdC (COG0009; EC 2.7.7.87): HBNXNv_0922 (WEL23760.1, 194 aa)
- TsaD, tRNA A37 threonylcarbamoyltransferase TsaD (COG0533; EC 2.3.1.234): HBNXNv_0921 (WEL23759.1, 325 aa)
- Bud32, tRNA A37 threonylcarbamoyltransferase component Bud32 (COG3642): HBNXNv_0447 (WEL23302.1, 266 aa), HBNXNv_0925 (WEL23763.1, 190 aa), HBNXNv_1041 (WEL23867.1, 243 aa)
- Trm11, tRNA G10 N-methylase Trm11 (COG1041; EC 2.1.1.214): HBNXNv_0213 (WEL23071.1, 308 aa)
- MnmE, tRNA U34 5-carboxymethylaminomethyl modifying GTPase MnmE/TrmE (COG0486): HBNXNv_0817 (WEL23658.1, 209 aa)
- CCA1, tRNA nucleotidyltransferase (CCA-adding enzyme) (COG1746; EC 2.7.7.72): HBNXNv_0865 (WEL23704.1, 452 aa)
- Pus10, tRNA U54 and U55 pseudouridine synthase Pus10 (COG1258; EC 5.4.99.25): HBNXNv_0683 (WEL23530.1, 429 aa)
- SEN2, tRNA splicing endonuclease subunit SEN34 (COG1676; EC 4.6.1.16): HBNXNv_0160 (WEL23019.1, 180 aa)
- TilS, tRNA(Ile)-lysidine synthase TilS/MesJ or tRNA-C32 2-thiocytidine synthase TtcA (COG0037; EC 6.3.4.19;EC 2.8.1.-): HBNXNv_0736 (WEL23581.1, 337 aa)
- Trm4, tRNA-C34 or C48 C5-methylase Trm4/Trm9 (COG0144; EC:2.1.1.229;EC 2.1.1.-): HBNXNv_0753 (WEL23597.1, 289 aa)
- Trm5, tRNA-G37 N-methylase Trm5 (COG2520; EC 2.1.1.228): HBNXNv_1097 (WEL23920.1, 339 aa)
- TrmJ, tRNA-C32,U32 (ribose-2'-O)-methylase TrmJ or a related methyltransferase (COG0565; EC 2.1.1.200): HBNXNv_0672 (WEL23519.1, 190 aa)
- Trm1, tRNA-G26 N,N-dimethylase Trm1 (COG1867; EC 2.1.1.216): HBNXNv_0872 (WEL23711.1, 360 aa)
- TruB, tRNA-U55 pseudouridine synthase TruB (COG0130; EC 5.4.99.25): HBNXNv_1115 (WEL23937.1, 322 aa)
- TruD, tRNA(Glu) U13 pseudouridine synthase TruD (COG0585; EC 5.4.99.27): HBNXNv_0179 (WEL23037.1, 396 aa)
Not found in this genome: DusA (COG0042), MiaA (COG0324), MiaB (COG0621), MiaE (COG4445), TsaB (COG1214), TsaE (COG0802), TcdA (COG1179), Pcc1 (COG2892), TrmB (COG0220), TrmD (COG0336), MnmA (COG0482), MnmC (COG4121), MnmG (COG0445), PcnB (COG0617), QueA (COG0809), QueC (COG0603), QueD (COG0720), QueE (COG0602), QueFC (COG0780), QueG (COG1600), Cgi121 (COG1617), Gcd14 (COG2519), SelU (COG2603), SpoU (COG0566), TadA (COG0590), Tan1 (COG1818), RluF (COG1187), Tgt (COG0343), Thg1 (COG4021), TiaS (COG1571), TmcA (COG1444), TmcAL (COG1323), Trl1 (COG5324), Trm7 (COG0293), TrmA (COG2265), TrmFO (COG1206), Dcm (COG0270), CmoB (COG0500), CmoM (COG2227), TapT (COG1187), TrmK (COG2384), TrmL (COG0219), TrmN6 (COG4123), TrmO (COG1720), TrmR (COG4122), TrmY (COG1901), Trm10 (COG2419), Trm14 (COG0116), TruA (COG0101), Tyw1 (COG0731), Tyw3 (COG1590),  (COG2117)

Pathway or system: tRNA modification.
